UMP biosynthesis via salvage pathway in Actinoplanes missouriensis 431

Class: Pyrimidine metabolism. Proteins placed by automatic annotation (unreviewed entries).

Sub-pathway: UMP from uracil
Step 1 of 1: uracil phosphoribosyltransferase (EC 2.4.2.9). Genes: AMIS_74680 (I0HI51)
  UMP + diphosphate = 5-phospho-alpha-D-ribose 1-diphosphate + uracil [RHEA:13017]
